XMP biosynthesis via de novo pathway in Thioalkalivibrio nitratireducens DSM 14787

Class: Purine metabolism. Proteins placed by automatic annotation (unreviewed entries).

Sub-pathway: XMP from IMP
Step 1 of 1: IMP dehydrogenase (EC 1.1.1.205). Genes: guaB [H] (TVNIR_3086, L0DYQ2)
  IMP + NAD(+) + H2O = XMP + NADH + H(+) [RHEA:11708]
